One subsystem of AGORA2 Prevotella buccalis DNF00985, a genome-scale metabolic model of Prevotella buccalis DNF00985, version 2.01: 25 reactions and 14 genes.
Reactions are grouped by the subsystem they have in other AGORA2 strains.

reaction | equation | compartment | EC | gene rule | PMID
phosphoglucosamine mutase | D-Glucosamine 1-phosphate <-> D-Glucosamine 6-phosphate | cytoplasm | 5.4.2.10 | HMPREF2140_RS08565 | -
DTDP-4-Dehydrorhamnose 3, 5-Epimerase | dTDP-4-dehydro-6-deoxy-alpha-D-glucose(2-) -> dTDP-4-dehydro-6-deoxy-L-mannose(2-) | cytoplasm | 5.1.3.13 | HMPREF2140_RS07085 | -
myristoyl-lipoteichoic acid synthesis (n=24), linked, N-acetylglucosamine substituted | Myristoyllipoteichoic acid (n=24), linked, unsubstituted + 24 UDP-N-acetyl-alpha-D-glucosamine(2-) <-> 24 H+ + Myristoyllipoteichoic acid (n=24), linked, N-acetyl-D-glucosamine + 24 UDP | cytoplasm | 2.7.8.- | HMPREF2140_RS06250 | -
palmitoyl-lipoteichoic acid synthesis (n=24), linked, N-acetylglucosamine substituted | Palmitoyllipoteichoic acid (n=24), linked, unsubstituted + 24 UDP-N-acetyl-alpha-D-glucosamine(2-) <-> 24 H+ + Palmitoyllipoteichoic acid (n=24), linked, N-acetyl-D-glucosamine + 24 UDP | cytoplasm | 2.7.8.- | HMPREF2140_RS06250 | -
stearoyl-lipoteichoic acid synthesis (n=24), linked, N-acetylglucosamine substituted | Stearoyllipoteichoic acid (n=24), linked, unsubstituted + 24 UDP-N-acetyl-alpha-D-glucosamine(2-) <-> 24 H+ + Stearoyllipoteichoic acid (n=24), linked, N-acetyl-D-glucosamine + 24 UDP | cytoplasm | 2.7.8.- | HMPREF2140_RS06250 | -
anteisopentadecanoyl-lipoteichoic acid synthesis (n=24), linked, N-acetylglucosamine substituted | Anteisopentadecanoyllipoteichoic acid (n=24), linked, unsubstituted + 24 UDP-N-acetyl-alpha-D-glucosamine(2-) <-> Anteisopentadecanoyllipoteichoic acid (n=24), linked, N-acetyl-D-glucosamine + 24 H+ + 24 UDP | cytoplasm | 2.7.8.- | HMPREF2140_RS06250 | -
anteisoheptadecanoyl-lipoteichoic acid synthesis (n=24), linked, N-acetylglucosamine substituted | Anteisoheptadecanoyllipoteichoic acid (n=24), linked, unsubstituted + 24 UDP-N-acetyl-alpha-D-glucosamine(2-) <-> Anteisoheptadecanoyllipoteichoic acid (n=24), linked, N-acetyl-D-glucosamine + 24 H+ + 24 UDP | cytoplasm | 2.7.8.- | HMPREF2140_RS06250 | -
isotetradecanoyl-lipoteichoic acid synthesis (n=24), linked, N-acetylglucosamine substituted | Isotetradecanoyllipoteichoic acid (n=24), linked, unsubstituted + 24 UDP-N-acetyl-alpha-D-glucosamine(2-) <-> 24 H+ + Isotetradecanoyllipoteichoic acid (n=24), linked, N-acetyl-D-glucosamine + 24 UDP | cytoplasm | 2.7.8.- | HMPREF2140_RS06250 | -
isopentadecanoyl-lipoteichoic acid synthesis (n=24), linked, N-acetylglucosamine substituted | Isopentadecanoyllipoteichoic acid (n=24), linked, unsubstituted + 24 UDP-N-acetyl-alpha-D-glucosamine(2-) <-> 24 H+ + Isopentadecanoyllipoteichoic acid (n=24), linked, N-acetyl-D-glucosamine + 24 UDP | cytoplasm | 2.7.8.- | HMPREF2140_RS06250 | -
isohexadecanoyl-lipoteichoic acid synthesis (n=24), linked, N-acetylglucosamine substituted | Isohexadecanoyllipoteichoic acid (n=24), linked, unsubstituted + 24 UDP-N-acetyl-alpha-D-glucosamine(2-) <-> 24 H+ + Isohexadecanoyllipoteichoic acid (n=24), linked, N-acetyl-D-glucosamine + 24 UDP | cytoplasm | 2.7.8.- | HMPREF2140_RS06250 | -
isoheptadecanoyl-lipoteichoic acid synthesis (n=24), linked, N-acetylglucosamine substituted | Isoheptadecanoyllipoteichoic acid (n=24), linked, unsubstituted + 24 UDP-N-acetyl-alpha-D-glucosamine(2-) <-> 24 H+ + Isoheptadecanoyllipoteichoic acid (n=24), linked, N-acetyl-D-glucosamine + 24 UDP | cytoplasm | 2.7.8.- | HMPREF2140_RS06250 | -
teichuronic acid n=45 unlinked GalNAc-GlcA repeated | 45 UDP-N-acetyl-D-galactosamine(2-) + 45 UDP-D-glucuronate <-> 45 H+ + teichuronic acid (GlcA + GalNac, 45 repeating unit) + 45 UDP + 45 UMP | cytoplasm | - | HMPREF2140_RS00580 and unknown genes | -
UDP-N-acetylenolpyruvoylglucosamine reductase | H+ + NADPH + UDP-N-acetyl-3-O-(1-carboxyvinyl)-D-glucosamine -> NADP+ + UDP-N-acetylmuramate | cytoplasm | 1.1.1.158 | HMPREF2140_RS03125 | -
UDP-N-acetylmuramoyl-L-alanine synthetase | L-alanine + ATP + UDP-N-acetylmuramate -> ADP + H+ + phosphate + UDP-N-acetylmuramoyl-L-alanine | cytoplasm | 6.3.2.8 | HMPREF2140_RS01955 | -
UDP-N-acetylmuramoyl-L-alanyl-D-glutamate synthetase | ATP + D-Glutamate + UDP-N-acetylmuramoyl-L-alanine -> ADP + H+ + phosphate + UDP-N-acetylmuramoyl-L-alanyl-D-glutamate | cytoplasm | 6.3.2.9 | HMPREF2140_RS01940 | -
UDP-N-acetylmuramoyl-L-alanyl-D-glutamyl-meso-2,6-diaminopimelate synthetase | meso-2,6-Diaminoheptanedioate + ATP + UDP-N-acetylmuramoyl-L-alanyl-D-glutamate -> ADP + H+ + phosphate + UDP-N-acetylmuramoyl-L-alanyl-D-gamma-glutamyl-meso-2,6-diaminopimelate | cytoplasm | 6.3.2.13 | HMPREF2140_RS01930 | -
UDP-N-acetylmuramoyl-L-alanyl-D-glutamyl-meso-2,6-diaminopimeloyl-D-alanyl-D-alanine synthetase | D-Alanyl-D-alanine + ATP + UDP-N-acetylmuramoyl-L-alanyl-D-gamma-glutamyl-meso-2,6-diaminopimelate -> ADP + H+ + phosphate + UDP-N-acetylmuramoyl-L-alanyl-D-glutamyl-meso-2,6-diaminopimeloyl-D-alanyl-D-alanine | cytoplasm | 6.3.2.15 | - | -
phospho-N-acetylmuramoyl-pentapeptide-transferase (meso-2,6-diaminopimelate) | Undecaprenyl phosphate + UDP-N-acetylmuramoyl-L-alanyl-D-glutamyl-meso-2,6-diaminopimeloyl-D-alanyl-D-alanine -> Undecaprenyl-diphospho-N-acetylmuramoyl-L-alanyl-D-glutamyl-meso-2,6-diaminopimeloyl-D-alanyl-D-alanine + UMP | cytoplasm | 2.7.8.13 | HMPREF2140_RS01935 | -
UDP-N-acetylglucosamine-N-acetylmuramyl-(pentapeptide)pyrophosphoryl-undecaprenol N-acetylglucosamine transferase | UDP-N-acetyl-alpha-D-glucosamine(2-) + Undecaprenyl-diphospho-N-acetylmuramoyl-L-alanyl-D-glutamyl-meso-2,6-diaminopimeloyl-D-alanyl-D-alanine -> H+ + Undecaprenyl-diphospho-N-acetylmuramoyl-(N-acetylglucosamine)-L-ala-D-glu-meso-2,6-diaminopimeloyl-D-ala-D-ala + UDP | cytoplasm | 2.4.1.227 | HMPREF2140_RS01950 | -
Peptidoglycan subunit synthesis | Peptidoglycan polymer (n-1 subunits) + H+ + Undecaprenyl-diphospho-N-acetylmuramoyl-(N-acetylglucosamine)-L-ala-D-glu-meso-2,6-diaminopimeloyl-D-ala-D-ala -> Peptidoglycan polymer (n subunits) + CO2 + Undecaprenyl diphosphate | cytoplasm | - | HMPREF2140_RS07310 | -
undecaprenyl-diphosphatase | H2O + Undecaprenyl diphosphate -> H+ + phosphate + Undecaprenyl phosphate | cytoplasm | 3.6.1.27 | HMPREF2140_RS02945 | -
UDP-N-acetylglucosamine:undecaprenylphosphate N-acetylglucosamine -1-phosphate transferase | UDP-N-acetyl-alpha-D-glucosamine(2-) + Undecaprenyl phosphate -> UMP + Undecaprenyl diphospho N-acetyl-glucosamine | cytoplasm | 2.7.8.33 | HMPREF2140_RS06250 | -
phospho-N-acetylmuramoyl-pentapeptide-transferase (gamma-glutamate) | UDP-N-acetylmuramoyl-L-alanyl-gamma-D-glutamyl-L-lysyl-D-alanyl-D-alanine + Undecaprenyl phosphate -> Undecaprenyl-diphospho-N-acetylmuramoyl-L-alanyl-gamma-D-glutamyl-L-lysyl-D-alanyl-D-alanine + UMP | cytoplasm | 2.7.8.13 | HMPREF2140_RS01935 | -
UDP-N-acetylglucosamine-N-acetylmuramyl-(pentapeptide)pyrophosphoryl-undecaprenol N-acetylglucosamine transferase | Undecaprenyl-diphospho-N-acetylmuramoyl-L-alanyl-gamma-D-glutamyl-L-lysyl-D-alanyl-D-alanine + UDP-N-acetyl-alpha-D-glucosamine(2-) -> H+ + Undecaprenyl-diphospho-N-acetylmuramoyl-(N-acetylglucosamine)-L-alanyl-gamma-D-glutamyl-L-lysyl-D-alanyl-D-alanine + UDP | cytoplasm | 2.4.1.227 | HMPREF2140_RS01950 | -
Undecaprenyl diphosphate synthase | Farnesyl diphosphate + 8 Isopentenyl diphosphate -> 8 Diphosphate + Undecaprenyl diphosphate | cytoplasm | 2.5.1.31 | HMPREF2140_RS03540 or HMPREF2140_RS09730 | -

Genes: HMPREF2140_RS06250, HMPREF2140_RS01935, HMPREF2140_RS07310, HMPREF2140_RS08565, HMPREF2140_RS07085, HMPREF2140_RS00580, HMPREF2140_RS01930, HMPREF2140_RS01950, HMPREF2140_RS01940, HMPREF2140_RS01955, HMPREF2140_RS03125, HMPREF2140_RS02945, HMPREF2140_RS03540, HMPREF2140_RS09730

Subsystem: Cell wall biosynthesis